3-phenylpropanoate degradation in Plasticicumulans acidivorans

Class: Aromatic compound metabolism. Proteins placed by automatic annotation (unreviewed entries).

Member: 3-carboxyethylcatechol 2,3-dioxygenase (EC 1.13.11.16). Genes: C7443_10924 (A0A317MS14)
  3-(2,3-dihydroxyphenyl)propanoate + O2 = (2Z,4E)-2-hydroxy-6-oxonona-2,4-dienedioate + H(+) [RHEA:23840]
  (2E)-3-(2,3-dihydroxyphenyl)prop-2-enoate + O2 = (2Z,4E,7E)-2-hydroxy-6-oxonona-2,4,7-trienedioate + H(+) [RHEA:25054]
Member: 3-carboxyethylcatechol 2,3-dioxygenase (EC 1.13.11.16). Genes: mhpB (C7443_10954, A0A317MS35)
  (2E)-3-(2,3-dihydroxyphenyl)prop-2-enoate + O2 = (2Z,4E,7E)-2-hydroxy-6-oxonona-2,4,7-trienedioate + H(+) [RHEA:25054]
  3-(2,3-dihydroxyphenyl)propanoate + O2 = (2Z,4E)-2-hydroxy-6-oxonona-2,4-dienedioate + H(+) [RHEA:23840]
Member: 3-(3-hydroxy-phenyl)propanoic acid hydroxylase (EC 1.14.13.127). Genes: mhpA (C7443_10955, A0A317MSV4)
  (2E)-3-(3-hydroxyphenyl)prop-2-enoate + NADH + O2 + H(+) = (2E)-3-(2,3-dihydroxyphenyl)prop-2-enoate + NAD(+) + H2O [RHEA:27846]
  3-(3-hydroxyphenyl)propanoate + NADH + O2 + H(+) = 3-(2,3-dihydroxyphenyl)propanoate + NAD(+) + H2O [RHEA:24785]
